# Polyketide sugar unit biosynthesis - Bombilactobacillus bombi
KEGG pathway lbm00523
Organism: Bombilactobacillus bombi (Prokaryotes > Bacteria > Bacilli > Bombilactobacillus)
Genes are placed on KEGG's reference pathway by orthology. The organism may not use every step.
Class: Metabolism > Metabolism of terpenoids and polyketides

[dTDP-L-Rha biosynthesis, Glc-1P => dTDP-L-Rha (module M00793, complete in this genome)]
(1) D-Glucose 1-phosphate => dTDP-glucose. dTTP + D-Glucose 1-phosphate <=> Diphosphate + dTDP-glucose (R02328, EC 2.7.7.24). Catalysed by glucose-1-phosphate thymidylyltransferase: rfbA (DS830_04825).
(2) dTDP-glucose => dTDP-4-oxo-6-deoxy-D-glucose. dTDP-glucose <=> dTDP-4-oxo-6-deoxy-D-glucose + H2O (R06513, EC 4.2.1.46). Catalysed by dTDP-glucose 4,6-dehydratase: rfbB (DS830_04815).
(3) dTDP-4-oxo-6-deoxy-D-glucose <=> dTDP-4-dehydro-beta-L-rhamnose (R06514, EC 5.1.3.13). Catalysed by dTDP-4-dehydrorhamnose 3,5-epimerase: rfbC (DS830_04820).
(4) dTDP-4-dehydro-beta-L-rhamnose => dTDP-L-rhamnose. dTDP-L-rhamnose + NADP+ <=> dTDP-4-dehydro-beta-L-rhamnose + NADPH + H+ (R02777, EC 1.1.1.133). Catalysed by dTDP-4-dehydrorhamnose reductase: rfbD (DS830_04810).

[Compounds on the reference map, across all species]
D-Glucose 1-phosphate; dTDP-4-dehydro-beta-L-rhamnose; dTDP-glucose; dTDP-6-deoxy-beta-L-talose; dTDP-L-rhamnose; dTDP-4-amino-4,6-dideoxy-D-glucose; dTDP-D-glucuronate; dTDP-3,4-dioxo-2,6-dideoxy-D-glucose; dTDP-D-fucose; dTDP-4-dimethylamino-4,6-dideoxy-5-C-methyl-D-allose; dTDP-4-oxo-5-C-methyl-L-rhamnose; dTDP-4-amino-4,6-dideoxy-5-C-methyl-D-allose; dTDP-4-oxo-6-deoxy-D-glucose; dTDP-3-oxo-6-deoxy-D-glucose; dTDP-3-oxo-4,6-dideoxy-D-glucose; dTDP-3-amino-3,4,6-trideoxy-D-glucose; dTDP-D-desosamine; dTDP-6-deoxy-D-allose; dTDP-3-methyl-4-oxo-2,6-dideoxy-L-allose; dTDP-L-mycarose; Maltol; dTDP-L-megosamine; dTDP-L-olivose; dTDP-L-oleandrose; dTDP-4-oxo-2,6-dideoxy-D-glucose; dTDP-3-amino-3,6-dideoxy-D-glucose; dTDP-4-oxo-6-deoxy-D-allose; dTDP-4-oxo-2,6-dideoxy-L-mannose; dTDP-4-oxo-2,6-dideoxy-D-allose; dTDP-D-mycaminose; dTDP-3-amino-2,3,6-trideoxy-4-keto-D-glucose; dTDP-5-dimethyl-L-lyxose; dTDP-3-oxo-2,6-dideoxy-D-glucose; dTDP-2,6-dideoxy-D-kanosamine; dTDP-D-angolosamine; dTDP-4-oxo-2,3,6-trideoxy-D-glucose; dTDP-4-amino-2,3,4,6-tetradeoxy-D-glucose; dTDP-D-forosamine; dTDP-3-methyl-4-oxo-2,6-dideoxy-D-glucose; dTDP-3-amino-3,6-dideoxy-alpha-D-galactopyranose; dTDP-3-dimethylamino-3,6-dideoxy-alpha-D-galactopyranose; dTDP-3-dehydro-6-deoxy-alpha-D-galactopyranose; dTDP-3-acetamido-3,6-dideoxy-alpha-D-galactopyranose; dTDP-alpha-D-fucofuranose; dTDP-3-O-methyl-4-oxo-2,6-dideoxy-L-mannose; dTDP-3-N,N-dimethylamino-2,3,6-trideoxy-4-keto-D-glucose; dTDP-3-N,N-dimethylamino-4-oxo-2,3,6-trideoxy-L-allose; dTDP-4-hydroxyamino-4,6-dideoxy-alpha-D-glucose; dTDP-4-deoxy-4-thio-alpha-D-digitoxose; dTDP-3-O-methyl-beta-L-rhamnose; dTDP-4-oxo-alpha-D-xylose; dTDP-4-oxo-2-deoxy-alpha-D-pentos-2-ene; dTDP-4-oxo-2-deoxy-beta-L-xylose; dTDP-4-amino-2,4-dideoxy-beta-L-xylose; dTDP-4-methylamino-2,4-dideoxy-beta-L-xylose; dTDP-4-ethylamino-3-O-methyl-2,4-dideoxy-L-threo-pentopyranose; dTDP-3-methyl-4-oxo-alpha-D-ribopyranose; dTDP-madurosamine

[Modules complete in this genome]
- dTDP-L-Rha biosynthesis, Glc-1P => dTDP-L-Rha (M00793)

[Related pathways]
- Amino sugar and nucleotide sugar metabolism; Streptomycin biosynthesis
